One subsystem of AGORA2 Megasphaera elsdenii DSM 20460, a genome-scale metabolic model of Megasphaera elsdenii DSM 20460, version 2.01: 16 reactions and 15 genes.
Reactions are grouped by the subsystem they have in other AGORA2 strains.

reaction | equation | compartment | EC | gene rule | PMID
L-aspartate oxidase | L-aspartate + H2O + O2 → Hydrogen peroxide + Ammonium + Oxaloacetate | cytoplasm | 1.4.3.16 | g.28311.CDS.491 | -
L-aspartate oxidase | L-aspartate + O2 → Hydrogen peroxide + H+ + Iminoaspartate | cytoplasm | 1.4.3.16 | 907.4.11.peg | -
quinolinate synthase | Dihydroxyacetone phosphate + Iminoaspartate → 2 H2O + phosphate + quinolinate(2-) | cytoplasm | 4.1.99.- | 907.4.396.peg | -
Nicotinate-Nucleotide Diphosphorylase (Carboxylating) | 2 H+ + 5-Phospho-alpha-D-ribose 1-diphosphate + quinolinate(2-) → CO2 + Nicotinate D-ribonucleotide + Diphosphate | cytoplasm | 2.4.2.19 | 907.4.394.peg | -
Nicotinate-Nucleotide Adenylyltransferase | ATP + H+ + Nicotinate D-ribonucleotide → Deamino-NAD+ + Diphosphate | cytoplasm | 2.7.7.1, 2.7.7.18 | 907.4.309.peg | -
NAD synthase (nh3) | ATP + Deamino-NAD+ + Ammonium → AMP + H+ + NAD+ + Diphosphate | cytoplasm | 6.3.1.5, 6.3.5.1 | 907.4.355.peg | -
NAD Synthase (Glutamine-Hydrolysing) | ATP + Deamino-NAD+ + L-glutamine + H2O → AMP + L-glutamate + H+ + NAD+ + Diphosphate | cytoplasm | 6.3.5.1 | g.28311.CDS.872 | -
Nicotinate-nucleotide dimethylbenzimidazole phosphoribosyltransferase | 5,6-Dimethylbenzimidazole + Nicotinate D-ribonucleotide → N1-(5-Phospho-alpha-D-ribosyl)-5,6-dimethylbenzimidazole + H+ + Nicotinate | cytoplasm | 2.4.2.21 | g.28311.CDS.1027 or g.28311.CDS.1287 | -
NAPRTase | H+ + Nicotinate + 5-Phospho-alpha-D-ribose 1-diphosphate → Nicotinate D-ribonucleotide + Diphosphate | cytoplasm | 2.4.2.11 | g.28311.CDS.750 | -
Nicotinate D-Ribonucleotide Phosphohydrolase | H2O + Nicotinate D-ribonucleotide → Nicotinate D-ribonucleoside + phosphate | cytoplasm | 3.1.3.-, 3.1.3.5 | g.28311.CDS.2075 | -
nucleotide phosphatase | H+ + Nicotinate + alpha-D-Ribose 1-phosphate ⇌ Nicotinate D-ribonucleoside + phosphate | cytoplasm | 2.4.2.1 | g.28311.CDS.1018 or g.28311.CDS.1230 | -
NAD Kinase | ATP + NAD+ → ADP + H+ + NADP+ | cytoplasm | 2.7.1.23 | g.28311.CDS.1306 | -
NAD kinase (dTTP) | dTTP + NAD+ → dTDP + H+ + NADP+ | cytoplasm | 2.7.1.23 | g.28311.CDS.1306 | -
NAD Nucleosidase | H2O + NAD+ → ADPribose + H+ + Nicotinamide | cytoplasm | 3.2.2.5, 3.2.2.6, 3.5.1.- | - | -
nicotinamidase | H2O + Nicotinamide → Nicotinate + Ammonium | cytoplasm | 3.5.1.19 | g.28311.CDS.796 | -
Purine-Nucleoside Phosphorylase | phosphate + N-Ribosylnicotinamide ⇌ H+ + Nicotinamide + alpha-D-Ribose 1-phosphate | cytoplasm | 2.4.2.-, 2.4.2.1 | g.28311.CDS.1018 or g.28311.CDS.1230 | -

Subsystem: NAD metabolism